Oxidative phosphorylation in Geomicrobium halophilum

Class: Energy metabolism. Proteins placed by automatic annotation (unreviewed entries).

Member: cytochrome-c oxidase (EC 7.1.1.9). Genes: HNR44_001371 (A0A841PYI8)
  4 Fe(II)-[cytochrome c] + O2 + 8 H(+)(in) = 4 Fe(III)-[cytochrome c] + 2 H2O + 4 H(+)(out) [RHEA:11436]
Member: cytochrome-c oxidase (EC 7.1.1.9). Genes: HNR44_002738 (A0A841Q2K6)
  4 Fe(II)-[cytochrome c] + O2 + 8 H(+)(in) = 4 Fe(III)-[cytochrome c] + 2 H2O + 4 H(+)(out) [RHEA:11436]
  2 a quinol + O2 = 2 a quinone + 2 H2O [RHEA:55376]
